Protein homeostasis > ubiquitin-proteasome system > membrane-associated protein degradation > CDC48-NPL4-UFD1 chaperone complex > component UFD1
Pisum sativum, MapMan bin assignment (PLAZA 5.0)

Identifier: 19.2.4.1.2
Parent bin: Protein homeostasis > ubiquitin-proteasome system > membrane-associated protein degradation > CDC48-NPL4-UFD1 chaperone complex

Genes assigned to this bin (3):
- Psat0s3396g0120
- Psat7g008080
- Psat7g215360
